Organism: Hordeum vulgare
Source: MapMan bin assignment (PLAZA 5.0)

Component ELF7/PAF1 (2):
Horvu_MOREX_3H01G012200 Horvu_MOREX_7H01G400900

Component VIP4/LEO1 (2):
Horvu_MOREX_5H01G571400 Horvu_MOREX_2H01G383400

Component VIP5/RTF1 (1):
Horvu_MOREX_5H01G161300

Component VIP6/CTR9 (1):
Horvu_MOREX_6H01G490800

Component CDC73/PHP (1):
Horvu_MOREX_4H01G018000

Component VIP3/SKI8 (1):
Horvu_MOREX_4H01G207200

MapMan bin: RNA biosynthesis > RNA polymerase II-dependent transcription > transcription elongation > PAF1C transcription initiation and elongation complex
Identifier: 15.3.5.1
Parent bin: RNA biosynthesis > RNA polymerase II-dependent transcription > transcription elongation
Child terms with annotated genes: RNA biosynthesis > RNA polymerase II-dependent transcription > transcription elongation > PAF1C transcription initiation and elongation complex > component ELF7/PAF1 (2); RNA biosynthesis > RNA polymerase II-dependent transcription > transcription elongation > PAF1C transcription initiation and elongation complex > component VIP4/LEO1 (2); RNA biosynthesis > RNA polymerase II-dependent transcription > transcription elongation > PAF1C transcription initiation and elongation complex > component VIP5/RTF1 (1); RNA biosynthesis > RNA polymerase II-dependent transcription > transcription elongation > PAF1C transcription initiation and elongation complex > component VIP6/CTR9 (1); RNA biosynthesis > RNA polymerase II-dependent transcription > transcription elongation > PAF1C transcription initiation and elongation complex > component CDC73/PHP (1); RNA biosynthesis > RNA polymerase II-dependent transcription > transcription elongation > PAF1C transcription initiation and elongation complex > component VIP3/SKI8 (1)
